Organism: Blastocystis hominis. Proteins placed by automatic annotation (unreviewed entries).

Other members. Genes: GSBLH_T00006632001 (D8M6S8)

Pathway: protein neddylation (protein modification) in Blastocystis hominis.
